Carbohydrate-active enzymes of one genome, by CAZy family (locus or protein name [GenBank protein]).
Glycoside Hydrolases (GH) in 27 proteins; GlycosylTransferases (GT) in 10 proteins; Carbohydrate Esterases (CE) in 1 proteins; Auxiliary Activitys (AA) in 1 proteins; Carbohydrate-Binding Modules (CBM) in 3 proteins

GH2
  N2K86_04950 [UWX94299.1]
GH3
  N2K86_09220 [UWX95091.1]
GH4
  N2K86_16165 [UWX92197.1]
GH5
  N2K86_02590 [UWX93854.1]
GH13
  N2K86_17760 [UWX92487.1]
  N2K86_13435 (AmyA) [UWX91700.1]
GH23
  N2K86_07100 (IagB) [UWX94697.1]
GH24
  N2K86_18930 [UWX92699.1]
GH28
  N2K86_10960 [UWX95411.1]
GH32
  N2K86_11215 [UWX95459.1]
GH36
  N2K86_19450 [UWX92797.1]
GH37
  N2K86_21290 [UWX93144.1]
  N2K86_12675 [UWX91565.1]
GH38
  N2K86_06260 (MngB) [UWX94537.1]
GH43+CBM91
  N2K86_02485 [UWX93834.1]
GH53
  N2K86_07730 [UWX94814.1]
GH77
  N2K86_20850 (MalQ) [UWX93061.1]
GH88
  N2K86_18565 [UWX92631.1]
GH102
  N2K86_17460 (MltA) [UWX92431.1]
GH103
  N2K86_16985 (MltB) [UWX92342.1]
GH105
  N2K86_13125 [UWX95574.1]
GH127
  N2K86_21610 [UWX93200.1]
GH154
  N2K86_18575 [UWX92633.1]
GH186
  N2K86_07995 (MdoG) [UWX94862.1]
  N2K86_10685 [UWX95360.1]
GHnc
  N2K86_00145 [UWX93408.1]
  N2K86_08235 (YceG) [UWX94909.1]
GT4
  N2K86_00585 [UWX93492.1]
  N2K86_14300 (WcaI) [UWX91853.1]
GT9
  N2K86_00620 (RfaF) [UWX93499.1]
GT30
  N2K86_00570 (WaaA) [UWX93489.1]
GT118
  N2K86_14225 [UWX91838.1]
GT119
  N2K86_05905 (MrdB) [UWX94478.1]
  N2K86_03515 (FtsW) [UWX94030.1]
GT120
  N2K86_00760 (WzyE) [UWX93524.1]
GT121
  N2K86_00600 [UWX93495.1]
GTnc
  N2K86_14240 (PseG) [UWX91841.1]
CE11
  N2K86_03550 (LpxC) [UWX94037.1]
AA10+CBM73
  N2K86_02410 (GbpA) [UWX93821.1]
CBM50
  N2K86_17865 (ActS) [UWX92506.1]

This is Enterobacter mori JT.W3M11.